One subsystem of AGORA2 Fusobacterium ulcerans 12 1B, a genome-scale metabolic model of Fusobacterium ulcerans 12 1B, version 2.01: 11 reactions and 32 genes.

1. 3, 4-Dihydroxyphenylethyleneglycol:NAD+ Oxidoreductase, EC 1.1.1.1
   3,4-Dihydroxymandelaldehyde + H+ + NADH <-> 3,4-Dihydroxyphenylethyleneglycol + NAD+  (cytosol)
   Genes: WP_008699199.1 or WP_008698064.1 or HMPREF0402_RS12145 or HMPREF0402_RS03125 or HMPREF0402_RS13675

2. Arogenate dehydrogenase (NAD+), EC 1.3.1.43
   L-Arogenate + NAD+ <-> CO2 + NADH + L-tyrosine  (cytosol)
   Genes: 457404.5.3219_24.peg

3. 2-iminoacetate synthase
   S-Adenosyl-L-methionine + NADPH + L-tyrosine <-> 5-Deoxyadenosine + H+ + Iminoglycine + L-methionine + NADP+ + p-Cresol  (cytosol)
   Genes: 457404.5.1519.peg

4. L tyrosine phenol lyase deaminating pyruvate forming, EC 4.1.99.19
   H2O + L-tyrosine -> Ammonium + Phenol + Pyruvate  (cytosol)
   Genes: HMPREF0402_RS10220 or WP_008697617.1 or WP_008695700.1 or HMPREF0402_RS04230

5. Tyrosine Transaminase, EC 2.6.1.1, 2.6.1.5, 2.6.1.57, 2.6.1.9
   2-Oxoglutarate + L-tyrosine <-> 3-(4-hydroxyphenyl)pyruvate + L-glutamate  (cytosol)
   Genes: 457404.5.14_21.peg or 457404.5.1920_21.peg or 457404.5.2081_21.peg or 457404.5.2347_16_21.peg or 457404.5.2347_16_21.peg or 457404.5.2598_21.peg or 457404.5.3138_21.peg or 457404.5.3181_21.peg or 457404.5.366_21.peg or 457404.5.97_21.peg

6. 3-Maleylpyruvate cis-trans-isomerase
   Maleylpyruvate <-> 3-Fumarylpyruvate  (cytosol)
   Genes: WP_008699576.1 or C4N20_RS14885

7. prephenate dehydrogenase, EC 1.3.1.12
   NAD+ + Prephenate -> 3-(4-hydroxyphenyl)pyruvate + CO2 + NADH  (cytosol)
   Genes: 457404.5.3219_24.peg

8. PrephenateNADP+ oxidoreductase(decarboxylating), EC 1.3.1.13
   NADP+ + Prephenate -> 3-(4-hydroxyphenyl)pyruvate + CO2 + NADPH  (cytosol)
   Genes: HMPREF0402_RS15860 or WP_008698662.1

9. ATP:[protein]-L-tyrosine O-phosphotransferase (receptor-type)
   ATP + H+ + Protein tyrosine <-> Protein Tyrosine Phosphate + ADP  (cytosol)
   Genes: C4N20_RS08610 or WP_035960430.1 or C4N20_RS14225 or WP_008698288.1 or WP_008698021.1 or WP_008698290.1

10. Catechol O-Methyltransferase, EC 2.1.1.6
   S-Adenosyl-L-methionine + Tyramine -> N-methyltyraminium + S-Adenosyl-L-homocysteine + H+  (cytosol)
   Genes: HMPREF0402_RS08240

11. Aldehyde Oxidase Tyrosine Metabolism irreversible
   2,5-dihydroxybenzoate + Hydrogen peroxide + H+ -> Gentisate aldehyde + H2O + O2  (cytosol)
   Genes: WP_008697187.1

Genes: 457404.5.1519.peg, WP_008699199.1, WP_008698064.1, HMPREF0402_RS12145, HMPREF0402_RS03125, HMPREF0402_RS13675, 457404.5.3219_24.peg, WP_008699576.1, C4N20_RS14885, HMPREF0402_RS15860, WP_008698662.1, C4N20_RS08610, WP_035960430.1, C4N20_RS14225, WP_008698288.1, WP_008698021.1, WP_008698290.1, HMPREF0402_RS08240, HMPREF0402_RS10220, WP_008697617.1, WP_008695700.1, HMPREF0402_RS04230, 457404.5.14_21.peg, 457404.5.1920_21.peg, 457404.5.2081_21.peg, 457404.5.2347_16_21.peg, 457404.5.2598_21.peg, 457404.5.3138_21.peg, 457404.5.3181_21.peg, 457404.5.366_21.peg, 457404.5.97_21.peg, WP_008697187.1

Subsystem: Tyrosine metabolism